Pathway: Histidine metabolism - Ilyobacter polytropus
KEGG pathway ipo00340
Organism: Ilyobacter polytropus (Prokaryotes > Bacteria > Fusobacteriota > Ilyobacter)
The steps and any description are KEGG's general ones. This genome's genes are matched to them by orthology.
Class: Metabolism > Amino acid metabolism

Histidine biosynthesis, PRPP => histidine (module M00026, complete in this genome)
1. 5-Phospho-alpha-D-ribose 1-diphosphate <=> 1-(5-Phospho-D-ribosyl)-ATP. 1-(5-Phospho-D-ribosyl)-ATP + Diphosphate <=> ATP + 5-Phospho-alpha-D-ribose 1-diphosphate (R01071, EC 2.4.2.17). Catalysed by ATP phosphoribosyltransferase: Ilyop_2700; ATP phosphoribosyltransferase regulatory subunit: Ilyop_2699.
2. 1-(5-Phospho-D-ribosyl)-ATP => Phosphoribosyl-AMP. 1-(5-Phospho-D-ribosyl)-ATP + H2O <=> Phosphoribosyl-AMP + Diphosphate (R04035, EC 3.6.1.31). Catalysed by phosphoribosyl-AMP cyclohydrolase / phosphoribosyl-ATP pyrophosphohydrolase: phosphoribosyl-AMP cyclohydrolase (Ilyop_2707).
3. Phosphoribosyl-AMP => 5-(5-Phospho-D-ribosylaminoformimino)-1-(5-phosphoribosyl)-imidazole-4-carboxamide. Phosphoribosyl-AMP + H2O <=> 5-(5-Phospho-D-ribosylaminoformimino)-1-(5-phosphoribosyl)-imidazole-4-carboxamide (R04037, EC 3.5.4.19). Catalysed by phosphoribosyl-AMP cyclohydrolase / phosphoribosyl-ATP pyrophosphohydrolase: phosphoribosyl-AMP cyclohydrolase.
4. 5-(5-Phospho-D-ribosylaminoformimino)-1-(5-phosphoribosyl)-imidazole-4-carboxamide <=> N-(5'-Phospho-D-1'-ribulosylformimino)-5-amino-1-(5''-phospho-D-ribosyl)-4-imidazolecarboxamide (R04640, EC 5.3.1.16). Catalysed by phosphoribosylformimino-5-aminoimidazole carboxamide ribotide isomerase: Ilyop_2705.
5. N-(5'-Phospho-D-1'-ribulosylformimino)-5-amino-1-(5''-phospho-D-ribosyl)-4-imidazolecarboxamide => D-erythro-1-(Imidazol-4-yl)glycerol 3-phosphate. N-(5'-Phospho-D-1'-ribulosylformimino)-5-amino-1-(5''-phospho-D-ribosyl)-4-imidazolecarboxamide + L-Glutamine <=> D-erythro-1-(Imidazol-4-yl)glycerol 3-phosphate + 1-(5'-Phosphoribosyl)-5-amino-4-imidazolecarboxamide + L-Glutamate (R04558, EC 4.3.2.10). Catalysed by imidazole glycerol-phosphate synthase subunit HisF: Ilyop_2706; imidazole glycerol-phosphate synthase subunit HisH: Ilyop_2704.
6. D-erythro-1-(Imidazol-4-yl)glycerol 3-phosphate => 3-(Imidazol-4-yl)-2-oxopropyl phosphate. D-erythro-1-(Imidazol-4-yl)glycerol 3-phosphate <=> 3-(Imidazol-4-yl)-2-oxopropyl phosphate + H2O (R03457, EC 4.2.1.19). Catalysed by imidazoleglycerol-phosphate dehydratase: Ilyop_2703.
7. 3-(Imidazol-4-yl)-2-oxopropyl phosphate <=> L-Histidinol phosphate. L-Histidinol phosphate + 2-Oxoglutarate <=> 3-(Imidazol-4-yl)-2-oxopropyl phosphate + L-Glutamate (R03243, EC 2.6.1.9). Catalysed by histidinol-phosphate aminotransferase: Ilyop_1685, Ilyop_2702.
8. L-Histidinol phosphate => L-Histidinol. L-Histidinol phosphate + H2O <=> L-Histidinol + Orthophosphate (R03013, EC 3.1.3.15). Catalysed by histidinol-phosphatase (PHP family): Ilyop_0734.
9. L-Histidinol => L-Histidinal. L-Histidinol + NAD+ <=> L-Histidinal + NADH + H+ (R03012, EC 1.1.1.23). Catalysed by histidinol dehydrogenase: Ilyop_2701.
10. L-Histidinal => L-Histidine. L-Histidinal + H2O + NAD+ <=> L-Histidine + NADH + H+ (R01163, EC 1.1.1.23). Catalysed by histidinol dehydrogenase: Ilyop_2701.

Further reactions
  Urocanate => Dihydrourocanate. Dihydrourocanate + Acceptor <=> Urocanate + Reduced acceptor (R10330, EC 1.3.99.33). Catalysed by urocanate reductase: Ilyop_1577.

Modules complete in this genome
  Histidine biosynthesis, PRPP => histidine (M00026)
